L-threonine biosynthesis in Gracilinema caldarium DSM 7334

Class: Amino-acid biosynthesis. Proteins placed by automatic annotation (unreviewed entries).

Sub-pathway: L-threonine from L-aspartate
Step 1 of 5: aspartate kinase (EC 2.7.2.4). Genes: Spica_1546 (F8EZ98), Spica_0947 (F8F2I2)
  L-aspartate + ATP = 4-phospho-L-aspartate + ADP [RHEA:23776]
Step 1 of 5: aspartate kinase (EC 2.7.2.4); homoserine dehydrogenase (EC 1.1.1.3). Genes: Spica_1320 (F8F2S2)
  L-aspartate + ATP = 4-phospho-L-aspartate + ADP [RHEA:23776]
  L-homoserine + NAD(+) = L-aspartate 4-semialdehyde + NADH + H(+) [RHEA:15757]
  L-homoserine + NADP(+) = L-aspartate 4-semialdehyde + NADPH + H(+) [RHEA:15761]

Not placed at a step:
Other members. Genes: Spica_0950 (F8F2I5)
